# Novobiocin biosynthesis - Nocardioides coralli
KEGG pathway ncq00401
Organism: Nocardioides coralli (Prokaryotes > Bacteria > Actinomycetota > Nocardioides)
Genes are placed on KEGG's reference pathway by orthology. The organism may not use every step.
Class: Metabolism > Biosynthesis of other secondary metabolites

Reactions
- L-Tyrosine <=> 3-(4-Hydroxyphenyl)pyruvate. L-Tyrosine + 2-Oxoglutarate <=> 3-(4-Hydroxyphenyl)pyruvate + L-Glutamate (R00734, EC 2.6.1.1, 2.6.1.9). Catalysed by aspartate aminotransferase: K6T13_02185; histidinol-phosphate aminotransferase: K6T13_10555, hisC (K6T13_16335).
- Prephenate => 3-(4-Hydroxyphenyl)pyruvate. Prephenate + NAD+ <=> 3-(4-Hydroxyphenyl)pyruvate + CO2 + NADH + H+ (R01728, EC 1.3.1.12). Catalysed by prephenate dehydrogenase: K6T13_08090.
